LPS core biosynthesis in Caulobacter endophyticus

Class: Bacterial outer membrane biogenesis. Proteins placed by automatic annotation (unreviewed entries).

Member: D-glycero-beta-D-manno-heptose-7-phosphate kinase (EC 2.7.1.167); D-glycero-beta-D-manno-heptose 1-phosphate adenylyltransferase (EC 2.7.7.70). Genes: hldE (DDF67_17315, A0A2T9JQS1)
  D-glycero-beta-D-manno-heptose 7-phosphate + ATP = D-glycero-beta-D-manno-heptose 1,7-bisphosphate + ADP + H(+) [RHEA:27473]
  D-glycero-beta-D-manno-heptose 1-phosphate + ATP + H(+) = ADP-D-glycero-beta-D-manno-heptose + diphosphate [RHEA:27465]
Member: lipid IVA 3-deoxy-D-manno-octulosonic acid transferase (EC 2.4.99.12). Genes: DDF67_18245 (A0A2T9JNJ5)
  lipid IVA (E. coli) + CMP-3-deoxy-beta-D-manno-octulosonate = alpha-Kdo-(2->6)-lipid IVA (E. coli) + CMP + H(+) [RHEA:28066]
